# Cellular respiration > oxidative phosphorylation > ATP synthase complex > regulation > regulatory protein (IF1)

Organism: Spirodela polyrhiza
Source: MapMan bin assignment (MapMan store resource 545)

Genes assigned to this bin (1):
- spipo13g0003100

Identifier: 2.4.6.4.1
Parent bin: Cellular respiration > oxidative phosphorylation > ATP synthase complex > regulation
